Lysine biosynthesis in Thermanaerovibrio acidaminovorans DSM 6589

Genome GCF_000024905.1 (Synergistota); 8 of 12 orthologous groups present.

- MetL1, Aspartate kinase (COG0527; EC 2.7.2.4): TACI_RS06375 (WP_012869981.1, 410 aa)
  L-aspartate + ATP = 4-phospho-L-aspartate + ADP
- Asd, Aspartate-semialdehyde dehydrogenase (COG0136; EC 1.2.1.11): TACI_RS06370 (WP_012869980.1, 331 aa)
  L-aspartate 4-semialdehyde + phosphate + NADP(+) = 4-phospho-L-aspartate + NADPH + H(+)
- DapB, 4-hydroxy-tetrahydrodipicolinate reductase (COG0289; EC 1.17.1.8): TACI_RS08255 (WP_012870323.1, 261 aa)
  (1) (S)-2,3,4,5-tetrahydrodipicolinate + NAD(+) + H2O = (2S,4S)-4-hydroxy-2,3,4,5-tetrahydrodipicolinate + NADH + H(+). (2) (S)-2,3,4,5-tetrahydrodipicolinate + NADP(+) + H2O = (2S,4S)-4-hydroxy-2,3,4,5-tetrahydrodipicolinate + NADPH + H(+)
- AbgB, N-acetyldiaminopimelate deacetylase (COG1473; EC 3.5.1.47): TACI_RS00785 (WP_012868916.1, 393 aa), TACI_RS07380 (WP_012870172.1, 396 aa), TACI_RS08685 (WP_164925251.1, 395 aa)
  N-acetyl-(2S,6S)-2,6-diaminopimelate + H2O = (2S,6S)-2,6-diaminopimelate + acetate
- DapF, Diaminopimelate epimerase (COG0253; EC 5.1.1.7): TACI_RS00315 (WP_012868819.1, 273 aa)
  (2S,6S)-2,6-diaminopimelate = meso-2,6-diaminopimelate
- LysA, Diaminopimelate decarboxylase (COG0019; EC 4.1.1.20): TACI_RS02890 (WP_012869328.1, 392 aa)
  meso-2,6-diaminopimelate + H(+) = L-lysine + CO2
- ARO8, 2-aminoadipate aminotransferase (COG1167; EC 2.6.1.39): TACI_RS01570 (WP_012869068.1, 403 aa), TACI_RS02970 (WP_012869344.1, 411 aa), TACI_RS08660 (WP_012870393.1, 399 aa), TACI_RS08670 (WP_012870395.1, 435 aa)
  L-2-aminoadipate + 2-oxoglutarate = 2-oxoadipate + L-glutamate
- LysX, LysW-2-aminoadipate ligase (COG0189; EC 6.3.2.43): TACI_RS02225 (WP_164925316.1, 273 aa)
  [amino-group carrier protein]-C-terminal-L-glutamate + L-2-aminoadipate + ATP = [amino-group carrier protein]-C-terminal-N-(1,4-dicarboxybutan-1-yl)-L-glutamine + ADP + phosphate + H(+)
Not found in this genome: DapA (COG0329), DapD (COG2171), Lys2b (COG3320), Saccharopine reductase (COG1748)
